EMBL GEMs Desulfotomaculum alkaliphilum DSM 12257: Methylglyoxal Metabolism
Organism: Desulfotomaculum alkaliphilum DSM 12257
3 reactions and 3 genes.
The model file names no subsystems; reactions are grouped by the subsystem or pathway that their identifiers have in BiGG, VMH, KEGG or MetaCyc, so a group may be only a fragment of its pathway.

1. Hydroxyacylglutathione hydrolase, EC 3.1.2.6
   H2O + (R)-S-Lactoylglutathione → Reduced glutathione + H+ + D-Lactate  (cytosol)
   Genes: WP_031515579.1

2. Methylglyoxal synthase, EC 4.2.3.3
   Dihydroxyacetone phosphate → Methylglyoxal + Phosphate  (cytosol)
   Genes: WP_084170870.1 (can also be spontaneous)

3. Aldose reductase (methylglyoxal), EC 1.1.1.-
   H+ + Methylglyoxal + Nicotinamide adenine dinucleotide phosphate - reduced → Acetol + Nicotinamide adenine dinucleotide phosphate  (cytosol)
   Genes: WP_031515615.1